Organism: Cucumis melo
Source: PlantRegMap (part 1 of 6)
Method: promoter scan with the factor's binding motif, no further support

Genes with the motif in their promoter (12165):
MELO3C000008, MELO3C000012, MELO3C000019, MELO3C000022, MELO3C000026, MELO3C000029, MELO3C000030, MELO3C000032, MELO3C000033, MELO3C000036, MELO3C000038, MELO3C000042, MELO3C000043, MELO3C000046, MELO3C000048, MELO3C000051, MELO3C000052, MELO3C000055, MELO3C000058, MELO3C000061, MELO3C000064, MELO3C000067, MELO3C000068, MELO3C000072, MELO3C000076,
MELO3C000078, MELO3C000085, MELO3C000087, MELO3C000092, MELO3C000094, MELO3C000099, MELO3C000104, MELO3C000107, MELO3C000112, MELO3C000119, MELO3C000122, MELO3C000125, MELO3C000129, MELO3C000130, MELO3C000131, MELO3C000137, MELO3C000150, MELO3C000152, MELO3C000157, MELO3C000168, MELO3C000174, MELO3C000177, MELO3C000179, MELO3C000189, MELO3C000192,
MELO3C000198, MELO3C000200, MELO3C000201, MELO3C000205, MELO3C000206, MELO3C000208, MELO3C000210, MELO3C000220, MELO3C000228, MELO3C000234, MELO3C000240, MELO3C000243, MELO3C000248, MELO3C000249, MELO3C000253, MELO3C000254, MELO3C000258, MELO3C000260, MELO3C000274, MELO3C000276, MELO3C000280, MELO3C000284, MELO3C000290, MELO3C000292, MELO3C000296,
MELO3C000306, MELO3C000308, MELO3C000311, MELO3C000313, MELO3C000317, MELO3C000323, MELO3C000329, MELO3C000334, MELO3C000337, MELO3C000339, MELO3C000340, MELO3C000358, MELO3C000362, MELO3C000364, MELO3C000376, MELO3C000378, MELO3C000387, MELO3C000391, MELO3C000397, MELO3C000402, MELO3C000413, MELO3C000418, MELO3C000426, MELO3C000430, MELO3C000432,
MELO3C000438, MELO3C000439, MELO3C000441, MELO3C000454, MELO3C000464, MELO3C000478, MELO3C000479, MELO3C000485, MELO3C000486, MELO3C000490, MELO3C000507, MELO3C000515, MELO3C000517, MELO3C000520, MELO3C000521, MELO3C000522, MELO3C000534, MELO3C000538, MELO3C000542, MELO3C000546, MELO3C000549, MELO3C000553, MELO3C000559, MELO3C000561, MELO3C000564,
MELO3C000567, MELO3C000570, MELO3C000589, MELO3C000607, MELO3C000609, MELO3C000615, MELO3C000616, MELO3C000632, MELO3C000637, MELO3C000643, MELO3C000662, MELO3C000668, MELO3C000670, MELO3C000678, MELO3C000680, MELO3C000690, MELO3C000692, MELO3C000699, MELO3C000706, MELO3C000720, MELO3C000727, MELO3C000745, MELO3C000746, MELO3C000747, MELO3C000749,
MELO3C000750, MELO3C000773, MELO3C000783, MELO3C000786, MELO3C000788, MELO3C000794, MELO3C000802, MELO3C000820, MELO3C000821, MELO3C000824, MELO3C000826, MELO3C000829, MELO3C000832, MELO3C000834, MELO3C000844, MELO3C000853, MELO3C000858, MELO3C000863, MELO3C000864, MELO3C000866, MELO3C000872, MELO3C000875, MELO3C000877, MELO3C000879, MELO3C000885,
MELO3C000890, MELO3C000892, MELO3C000907, MELO3C000908, MELO3C000910, MELO3C000916, MELO3C000918, MELO3C000919, MELO3C000920, MELO3C000922, MELO3C000935, MELO3C000943, MELO3C000945, MELO3C000949, MELO3C000962, MELO3C000979, MELO3C000989, MELO3C000999, MELO3C001004, MELO3C001010, MELO3C001014, MELO3C001017, MELO3C001025, MELO3C001026, MELO3C001028,
MELO3C001040, MELO3C001041, MELO3C001042, MELO3C001045, MELO3C001054, MELO3C001058, MELO3C001059, MELO3C001074, MELO3C001076, MELO3C001078, MELO3C001082, MELO3C001087, MELO3C001095, MELO3C001097, MELO3C001100, MELO3C001108, MELO3C001111, MELO3C001116, MELO3C001118, MELO3C001121, MELO3C001123, MELO3C001124, MELO3C001125, MELO3C001134, MELO3C001138,
MELO3C001139, MELO3C001141, MELO3C001145, MELO3C001147, MELO3C001173, MELO3C001188, MELO3C001194, MELO3C001196, MELO3C001199, MELO3C001201, MELO3C001223, MELO3C001239, MELO3C001240, MELO3C001248, MELO3C001249, MELO3C001257, MELO3C001269, MELO3C001280, MELO3C001290, MELO3C001294, MELO3C001298, MELO3C001300, MELO3C001307, MELO3C001315, MELO3C001316,
MELO3C001317, MELO3C001322, MELO3C001332, MELO3C001334, MELO3C001339, MELO3C001350, MELO3C001361, MELO3C001365, MELO3C001370, MELO3C001372, MELO3C001386, MELO3C001406, MELO3C001413, MELO3C001442, MELO3C001453, MELO3C001478, MELO3C001479, MELO3C001483, MELO3C001486, MELO3C001509, MELO3C001521, MELO3C001522, MELO3C001527, MELO3C001546, MELO3C001565,
MELO3C001566, MELO3C001572, MELO3C001577, MELO3C001589, MELO3C001602, MELO3C001606, MELO3C001617, MELO3C001640, MELO3C001647, MELO3C001656, MELO3C001662, MELO3C001663, MELO3C001671, MELO3C001672, MELO3C001673, MELO3C001676, MELO3C001685, MELO3C001710, MELO3C001721, MELO3C001730, MELO3C001764, MELO3C001771, MELO3C001772, MELO3C001779, MELO3C001803,
MELO3C001813, MELO3C001829, MELO3C001860, MELO3C001892, MELO3C001915, MELO3C001916, MELO3C001924, MELO3C001927, MELO3C001929, MELO3C001930, MELO3C001931, MELO3C001932, MELO3C001933, MELO3C001934, MELO3C001939, MELO3C001940, MELO3C001941, MELO3C001944, MELO3C001945, MELO3C001946, MELO3C001948, MELO3C001949, MELO3C001950, MELO3C001952, MELO3C001954,
MELO3C001956, MELO3C001958, MELO3C001959, MELO3C001960, MELO3C001961, MELO3C001962, MELO3C001964, MELO3C001965, MELO3C001966, MELO3C001968, MELO3C001970, MELO3C001971, MELO3C001972, MELO3C001973, MELO3C001975, MELO3C001982, MELO3C001983, MELO3C001984, MELO3C001985, MELO3C001987, MELO3C001988, MELO3C001989, MELO3C001990, MELO3C001991, MELO3C001993,
MELO3C001994, MELO3C001996, MELO3C001997, MELO3C001999, MELO3C002001, MELO3C002002, MELO3C002006, MELO3C002007, MELO3C002013, MELO3C002016, MELO3C002018, MELO3C002019, MELO3C002020, MELO3C002021, MELO3C002022, MELO3C002023, MELO3C002024, MELO3C002028, MELO3C002029, MELO3C002030, MELO3C002031, MELO3C002039, MELO3C002040, MELO3C002041, MELO3C002048,
MELO3C002054, MELO3C002055, MELO3C002057, MELO3C002059, MELO3C002060, MELO3C002062, MELO3C002063, MELO3C002066, MELO3C002068, MELO3C002071, MELO3C002072, MELO3C002076, MELO3C002077, MELO3C002079, MELO3C002083, MELO3C002084, MELO3C002085, MELO3C002086, MELO3C002087, MELO3C002088, MELO3C002094, MELO3C002097, MELO3C002099, MELO3C002103, MELO3C002104,
MELO3C002105, MELO3C002108, MELO3C002110, MELO3C002115, MELO3C002116, MELO3C002121, MELO3C002126, MELO3C002128, MELO3C002129, MELO3C002132, MELO3C002133, MELO3C002134, MELO3C002136, MELO3C002138, MELO3C002140, MELO3C002142, MELO3C002144, MELO3C002145, MELO3C002146, MELO3C002149, MELO3C002151, MELO3C002153, MELO3C002154, MELO3C002155, MELO3C002158,
MELO3C002160, MELO3C002164, MELO3C002166, MELO3C002167, MELO3C002168, MELO3C002171, MELO3C002179, MELO3C002180, MELO3C002182, MELO3C002186, MELO3C002187, MELO3C002188, MELO3C002189, MELO3C002197, MELO3C002198, MELO3C002199, MELO3C002200, MELO3C002201, MELO3C002202, MELO3C002203, MELO3C002206, MELO3C002207, MELO3C002208, MELO3C002209, MELO3C002210,
MELO3C002213, MELO3C002214, MELO3C002216, MELO3C002218, MELO3C002223, MELO3C002225, MELO3C002227, MELO3C002228, MELO3C002230, MELO3C002234, MELO3C002236, MELO3C002237, MELO3C002239, MELO3C002240, MELO3C002242, MELO3C002243, MELO3C002244, MELO3C002249, MELO3C002250, MELO3C002251, MELO3C002254, MELO3C002255, MELO3C002256, MELO3C002259, MELO3C002262,
MELO3C002263, MELO3C002264, MELO3C002266, MELO3C002270, MELO3C002271, MELO3C002272, MELO3C002274, MELO3C002275, MELO3C002278, MELO3C002280, MELO3C002283, MELO3C002285, MELO3C002286, MELO3C002287, MELO3C002289, MELO3C002290, MELO3C002292, MELO3C002293, MELO3C002294, MELO3C002298, MELO3C002299, MELO3C002300, MELO3C002301, MELO3C002302, MELO3C002305,
MELO3C002307, MELO3C002311, MELO3C002312, MELO3C002316, MELO3C002318, MELO3C002319, MELO3C002320, MELO3C002322, MELO3C002324, MELO3C002325, MELO3C002327, MELO3C002328, MELO3C002329, MELO3C002334, MELO3C002336, MELO3C002338, MELO3C002340, MELO3C002341, MELO3C002342, MELO3C002343, MELO3C002344, MELO3C002348, MELO3C002349, MELO3C002350, MELO3C002354,
MELO3C002356, MELO3C002359, MELO3C002360, MELO3C002362, MELO3C002363, MELO3C002365, MELO3C002370, MELO3C002371, MELO3C002372, MELO3C002373, MELO3C002375, MELO3C002377, MELO3C002378, MELO3C002379, MELO3C002380, MELO3C002381, MELO3C002382, MELO3C002383, MELO3C002384, MELO3C002385, MELO3C002386, MELO3C002387, MELO3C002389, MELO3C002390, MELO3C002394,
MELO3C002404, MELO3C002409, MELO3C002411, MELO3C002414, MELO3C002416, MELO3C002417, MELO3C002418, MELO3C002419, MELO3C002421, MELO3C002428, MELO3C002432, MELO3C002435, MELO3C002446, MELO3C002447, MELO3C002451, MELO3C002454, MELO3C002457, MELO3C002458, MELO3C002459, MELO3C002460, MELO3C002461, MELO3C002462, MELO3C002464, MELO3C002467, MELO3C002468,
MELO3C002476, MELO3C002477, MELO3C002479, MELO3C002480, MELO3C002481, MELO3C002483, MELO3C002485, MELO3C002486, MELO3C002488, MELO3C002489, MELO3C002490, MELO3C002492, MELO3C002493, MELO3C002495, MELO3C002496, MELO3C002502, MELO3C002505, MELO3C002508, MELO3C002511, MELO3C002513, MELO3C002515, MELO3C002519, MELO3C002524, MELO3C002525, MELO3C002526,
MELO3C002527, MELO3C002530, MELO3C002532, MELO3C002535, MELO3C002537, MELO3C002541, MELO3C002542, MELO3C002543, MELO3C002546, MELO3C002549, MELO3C002551, MELO3C002552, MELO3C002553, MELO3C002554, MELO3C002555, MELO3C002557, MELO3C002558, MELO3C002559, MELO3C002560, MELO3C002561, MELO3C002564, MELO3C002565, MELO3C002566, MELO3C002567, MELO3C002568,
MELO3C002569, MELO3C002571, MELO3C002572, MELO3C002574, MELO3C002575, MELO3C002578, MELO3C002582, MELO3C002585, MELO3C002586, MELO3C002588, MELO3C002591, MELO3C002595, MELO3C002596, MELO3C002597, MELO3C002599, MELO3C002603, MELO3C002604, MELO3C002606, MELO3C002607, MELO3C002609, MELO3C002610, MELO3C002611, MELO3C002612, MELO3C002617, MELO3C002618,
MELO3C002619, MELO3C002622, MELO3C002623, MELO3C002625, MELO3C002626, MELO3C002627, MELO3C002628, MELO3C002629, MELO3C002631, MELO3C002633, MELO3C002634, MELO3C002635, MELO3C002636, MELO3C002639, MELO3C002641, MELO3C002643, MELO3C002648, MELO3C002649, MELO3C002650, MELO3C002654, MELO3C002655, MELO3C002656, MELO3C002658, MELO3C002659, MELO3C002660,
MELO3C002661, MELO3C002662, MELO3C002664, MELO3C002665, MELO3C002673, MELO3C002675, MELO3C002676, MELO3C002677, MELO3C002678, MELO3C002680, MELO3C002681, MELO3C002683, MELO3C002689, MELO3C002696, MELO3C002705, MELO3C002706, MELO3C002709, MELO3C002713, MELO3C002717, MELO3C002718, MELO3C002722, MELO3C002724, MELO3C002728, MELO3C002729, MELO3C002730,
MELO3C002733, MELO3C002734, MELO3C002735, MELO3C002738, MELO3C002740, MELO3C002742, MELO3C002744, MELO3C002746, MELO3C002749, MELO3C002753, MELO3C002754, MELO3C002755, MELO3C002756, MELO3C002760, MELO3C002761, MELO3C002766, MELO3C002768, MELO3C002769, MELO3C002770, MELO3C002771, MELO3C002772, MELO3C002773, MELO3C002774, MELO3C002779, MELO3C002781,
MELO3C002782, MELO3C002784, MELO3C002785, MELO3C002790, MELO3C002793, MELO3C002796, MELO3C002798, MELO3C002799, MELO3C002800, MELO3C002802, MELO3C002804, MELO3C002805, MELO3C002806, MELO3C002807, MELO3C002809, MELO3C002814, MELO3C002815, MELO3C002816, MELO3C002821, MELO3C002822, MELO3C002823, MELO3C002824, MELO3C002829, MELO3C002830, MELO3C002831,
MELO3C002832, MELO3C002834, MELO3C002838, MELO3C002841, MELO3C002842, MELO3C002844, MELO3C002850, MELO3C002855, MELO3C002860, MELO3C002863, MELO3C002865, MELO3C002870, MELO3C002871, MELO3C002872, MELO3C002874, MELO3C002880, MELO3C002883, MELO3C002897, MELO3C002899, MELO3C002910, MELO3C002912, MELO3C002913, MELO3C002914, MELO3C002916, MELO3C002919,
MELO3C002922, MELO3C002923, MELO3C002926, MELO3C002927, MELO3C002928, MELO3C002931, MELO3C002933, MELO3C002939, MELO3C002941, MELO3C002944, MELO3C002947, MELO3C002950, MELO3C002952, MELO3C002959, MELO3C002963, MELO3C002975, MELO3C002976, MELO3C002978, MELO3C002979, MELO3C002982, MELO3C002984, MELO3C002986, MELO3C002988, MELO3C002989, MELO3C002991,
MELO3C002995, MELO3C002999, MELO3C003002, MELO3C003003, MELO3C003006, MELO3C003009, MELO3C003012, MELO3C003015, MELO3C003018, MELO3C003020, MELO3C003021, MELO3C003022, MELO3C003023, MELO3C003024, MELO3C003025, MELO3C003026, MELO3C003030, MELO3C003035, MELO3C003037, MELO3C003038, MELO3C003039, MELO3C003044, MELO3C003048, MELO3C003049, MELO3C003054,
MELO3C003055, MELO3C003057, MELO3C003059, MELO3C003062, MELO3C003069, MELO3C003071, MELO3C003075, MELO3C003082, MELO3C003084, MELO3C003085, MELO3C003091, MELO3C003096, MELO3C003097, MELO3C003098, MELO3C003101, MELO3C003103, MELO3C003106, MELO3C003107, MELO3C003108, MELO3C003113, MELO3C003118, MELO3C003119, MELO3C003120, MELO3C003121, MELO3C003122,
MELO3C003123, MELO3C003125, MELO3C003126, MELO3C003127, MELO3C003128, MELO3C003130, MELO3C003131, MELO3C003133, MELO3C003134, MELO3C003138, MELO3C003139, MELO3C003140, MELO3C003141, MELO3C003144, MELO3C003148, MELO3C003150, MELO3C003152, MELO3C003154, MELO3C003155, MELO3C003156, MELO3C003160, MELO3C003161, MELO3C003164, MELO3C003167, MELO3C003170,
MELO3C003171, MELO3C003172, MELO3C003174, MELO3C003177, MELO3C003186, MELO3C003187, MELO3C003189, MELO3C003190, MELO3C003191, MELO3C003192, MELO3C003194, MELO3C003197, MELO3C003199, MELO3C003201, MELO3C003204, MELO3C003205, MELO3C003208, MELO3C003209, MELO3C003210, MELO3C003215, MELO3C003217, MELO3C003218, MELO3C003219, MELO3C003220, MELO3C003221,
MELO3C003222, MELO3C003225, MELO3C003226, MELO3C003227, MELO3C003228, MELO3C003229, MELO3C003231, MELO3C003243, MELO3C003245, MELO3C003251, MELO3C003252, MELO3C003256, MELO3C003258, MELO3C003259, MELO3C003262, MELO3C003265, MELO3C003266, MELO3C003272, MELO3C003276, MELO3C003278, MELO3C003280, MELO3C003282, MELO3C003284, MELO3C003285, MELO3C003286,
MELO3C003295, MELO3C003299, MELO3C003302, MELO3C003305, MELO3C003306, MELO3C003307, MELO3C003311, MELO3C003312, MELO3C003313, MELO3C003314, MELO3C003315, MELO3C003316, MELO3C003317, MELO3C003318, MELO3C003319, MELO3C003320, MELO3C003321, MELO3C003324, MELO3C003325, MELO3C003327, MELO3C003331, MELO3C003332, MELO3C003335, MELO3C003337, MELO3C003341,
MELO3C003343, MELO3C003347, MELO3C003352, MELO3C003359, MELO3C003360, MELO3C003364, MELO3C003366, MELO3C003371, MELO3C003376, MELO3C003379, MELO3C003381, MELO3C003382, MELO3C003384, MELO3C003385, MELO3C003386, MELO3C003388, MELO3C003390, MELO3C003392, MELO3C003396, MELO3C003398, MELO3C003402, MELO3C003403, MELO3C003404, MELO3C003406, MELO3C003407,
MELO3C003408, MELO3C003409, MELO3C003410, MELO3C003413, MELO3C003419, MELO3C003420, MELO3C003422, MELO3C003423, MELO3C003424, MELO3C003425, MELO3C003426, MELO3C003427, MELO3C003428, MELO3C003431, MELO3C003432, MELO3C003433, MELO3C003434, MELO3C003435, MELO3C003436, MELO3C003437, MELO3C003438, MELO3C003441, MELO3C003442, MELO3C003444, MELO3C003446,
MELO3C003449, MELO3C003450, MELO3C003453, MELO3C003457, MELO3C003464, MELO3C003466, MELO3C003467, MELO3C003468, MELO3C003469, MELO3C003472, MELO3C003473, MELO3C003474, MELO3C003475, MELO3C003476, MELO3C003478, MELO3C003480, MELO3C003481, MELO3C003482, MELO3C003483, MELO3C003484, MELO3C003485, MELO3C003486, MELO3C003487, MELO3C003489, MELO3C003490,
MELO3C003492, MELO3C003493, MELO3C003494, MELO3C003495, MELO3C003500, MELO3C003503, MELO3C003504, MELO3C003505, MELO3C003517, MELO3C003521, MELO3C003522, MELO3C003526, MELO3C003528, MELO3C003529, MELO3C003530, MELO3C003533, MELO3C003534, MELO3C003538, MELO3C003539, MELO3C003552, MELO3C003553, MELO3C003557, MELO3C003559, MELO3C003561, MELO3C003562,
MELO3C003563, MELO3C003564, MELO3C003565, MELO3C003566, MELO3C003568, MELO3C003569, MELO3C003570, MELO3C003571, MELO3C003573, MELO3C003575, MELO3C003576, MELO3C003577, MELO3C003579, MELO3C003581, MELO3C003583, MELO3C003586, MELO3C003587, MELO3C003591, MELO3C003595, MELO3C003598, MELO3C003600, MELO3C003605, MELO3C003611, MELO3C003616, MELO3C003617,
MELO3C003619, MELO3C003620, MELO3C003621, MELO3C003623, MELO3C003624, MELO3C003626, MELO3C003627, MELO3C003628, MELO3C003639, MELO3C003640, MELO3C003641, MELO3C003645, MELO3C003646, MELO3C003649, MELO3C003652, MELO3C003654, MELO3C003656, MELO3C003658, MELO3C003660, MELO3C003663, MELO3C003664, MELO3C003665, MELO3C003666, MELO3C003669, MELO3C003670,
MELO3C003672, MELO3C003676, MELO3C003677, MELO3C003678, MELO3C003680, MELO3C003681, MELO3C003684, MELO3C003685, MELO3C003687, MELO3C003688, MELO3C003689, MELO3C003690, MELO3C003691, MELO3C003692, MELO3C003695, MELO3C003696, MELO3C003698, MELO3C003700, MELO3C003701, MELO3C003704, MELO3C003705, MELO3C003706, MELO3C003707, MELO3C003709, MELO3C003710,
MELO3C003711, MELO3C003712, MELO3C003713, MELO3C003714, MELO3C003716, MELO3C003717, MELO3C003718, MELO3C003719, MELO3C003721, MELO3C003722, MELO3C003724, MELO3C003728, MELO3C003729, MELO3C003730, MELO3C003731, MELO3C003732, MELO3C003733, MELO3C003735, MELO3C003742, MELO3C003745, MELO3C003746, MELO3C003747, MELO3C003748, MELO3C003752, MELO3C003755,
MELO3C003757, MELO3C003758, MELO3C003761, MELO3C003763, MELO3C003764, MELO3C003765, MELO3C003767, MELO3C003772, MELO3C003773, MELO3C003774, MELO3C003777, MELO3C003778, MELO3C003779, MELO3C003781, MELO3C003783, MELO3C003784, MELO3C003785, MELO3C003787, MELO3C003788, MELO3C003791, MELO3C003794, MELO3C003797, MELO3C003799, MELO3C003801, MELO3C003803,
MELO3C003810, MELO3C003811, MELO3C003812, MELO3C003814, MELO3C003815, MELO3C003817, MELO3C003824, MELO3C003826, MELO3C003829, MELO3C003830, MELO3C003832, MELO3C003833, MELO3C003834, MELO3C003839, MELO3C003845, MELO3C003847, MELO3C003848, MELO3C003849, MELO3C003852, MELO3C003853, MELO3C003854, MELO3C003856, MELO3C003861, MELO3C003868, MELO3C003874,
MELO3C003876, MELO3C003877, MELO3C003878, MELO3C003879, MELO3C003880, MELO3C003881, MELO3C003884, MELO3C003887, MELO3C003888, MELO3C003890, MELO3C003891, MELO3C003892, MELO3C003893, MELO3C003897, MELO3C003899, MELO3C003902, MELO3C003906, MELO3C003908, MELO3C003909, MELO3C003911, MELO3C003912, MELO3C003915, MELO3C003917, MELO3C003924, MELO3C003928,
MELO3C003929, MELO3C003931, MELO3C003932, MELO3C003933, MELO3C003934, MELO3C003938, MELO3C003942, MELO3C003943, MELO3C003945, MELO3C003949, MELO3C003950, MELO3C003951, MELO3C003954, MELO3C003957, MELO3C003958, MELO3C003959, MELO3C003964, MELO3C003968, MELO3C003970, MELO3C003972, MELO3C003973, MELO3C003974, MELO3C003975, MELO3C003976, MELO3C003977,
MELO3C003979, MELO3C003980, MELO3C003981, MELO3C003982, MELO3C003983, MELO3C003984, MELO3C003986, MELO3C003992, MELO3C003994, MELO3C003998, MELO3C004000, MELO3C004001, MELO3C004002, MELO3C004003, MELO3C004004, MELO3C004006, MELO3C004009, MELO3C004010, MELO3C004018, MELO3C004019, MELO3C004020, MELO3C004021, MELO3C004022, MELO3C004023, MELO3C004026,
MELO3C004030, MELO3C004032, MELO3C004033, MELO3C004035, MELO3C004039, MELO3C004040, MELO3C004041, MELO3C004049, MELO3C004050, MELO3C004053, MELO3C004058, MELO3C004060, MELO3C004063, MELO3C004064, MELO3C004066, MELO3C004069, MELO3C004073, MELO3C004074, MELO3C004082, MELO3C004083, MELO3C004087, MELO3C004089, MELO3C004094, MELO3C004098, MELO3C004099,
MELO3C004103, MELO3C004104, MELO3C004105, MELO3C004106, MELO3C004107, MELO3C004109, MELO3C004110, MELO3C004111, MELO3C004112, MELO3C004115, MELO3C004119, MELO3C004124, MELO3C004126, MELO3C004127, MELO3C004128, MELO3C004130, MELO3C004132, MELO3C004138, MELO3C004139, MELO3C004141, MELO3C004144, MELO3C004146, MELO3C004147, MELO3C004148, MELO3C004149,
MELO3C004150, MELO3C004151, MELO3C004153, MELO3C004163, MELO3C004174, MELO3C004175, MELO3C004176, MELO3C004178, MELO3C004181, MELO3C004184, MELO3C004188, MELO3C004198, MELO3C004199, MELO3C004203, MELO3C004204, MELO3C004208, MELO3C004209, MELO3C004214, MELO3C004217, MELO3C004218, MELO3C004220, MELO3C004222, MELO3C004229, MELO3C004231, MELO3C004232,
MELO3C004234, MELO3C004238, MELO3C004239, MELO3C004244, MELO3C004251, MELO3C004252, MELO3C004254, MELO3C004255, MELO3C004256, MELO3C004262, MELO3C004267, MELO3C004268, MELO3C004269, MELO3C004270, MELO3C004271, MELO3C004272, MELO3C004273, MELO3C004276, MELO3C004277, MELO3C004279, MELO3C004282, MELO3C004283, MELO3C004286, MELO3C004287, MELO3C004288,
MELO3C004289, MELO3C004290, MELO3C004293, MELO3C004294, MELO3C004297, MELO3C004301, MELO3C004304, MELO3C004305, MELO3C004306, MELO3C004307, MELO3C004311, MELO3C004312, MELO3C004320, MELO3C004324, MELO3C004326, MELO3C004328, MELO3C004336, MELO3C004337, MELO3C004341, MELO3C004342, MELO3C004346, MELO3C004348, MELO3C004349, MELO3C004350, MELO3C004352,
MELO3C004353, MELO3C004359, MELO3C004361, MELO3C004362, MELO3C004365, MELO3C004366, MELO3C004367, MELO3C004368, MELO3C004369, MELO3C004371, MELO3C004373, MELO3C004374, MELO3C004375, MELO3C004376, MELO3C004378, MELO3C004380, MELO3C004382, MELO3C004383, MELO3C004385, MELO3C004387, MELO3C004389, MELO3C004392, MELO3C004393, MELO3C004396, MELO3C004397,
MELO3C004398, MELO3C004402, MELO3C004403, MELO3C004407, MELO3C004411, MELO3C004413, MELO3C004414, MELO3C004418, MELO3C004420, MELO3C004421, MELO3C004424, MELO3C004425, MELO3C004426, MELO3C004427, MELO3C004428, MELO3C004429, MELO3C004432, MELO3C004433, MELO3C004435, MELO3C004436, MELO3C004437, MELO3C004438, MELO3C004439, MELO3C004440, MELO3C004441,
MELO3C004443, MELO3C004444, MELO3C004447, MELO3C004448, MELO3C004449, MELO3C004450, MELO3C004453, MELO3C004455, MELO3C004457, MELO3C004458, MELO3C004461, MELO3C004462, MELO3C004463, MELO3C004465, MELO3C004470, MELO3C004472, MELO3C004473, MELO3C004474, MELO3C004475, MELO3C004476, MELO3C004477, MELO3C004479, MELO3C004482, MELO3C004483, MELO3C004485,
MELO3C004486, MELO3C004489, MELO3C004491, MELO3C004492, MELO3C004494, MELO3C004495, MELO3C004496, MELO3C004498, MELO3C004499, MELO3C004500, MELO3C004501, MELO3C004502, MELO3C004503, MELO3C004508, MELO3C004511, MELO3C004516, MELO3C004518, MELO3C004519, MELO3C004520, MELO3C004522, MELO3C004524, MELO3C004527, MELO3C004528, MELO3C004530, MELO3C004532,
MELO3C004535, MELO3C004536, MELO3C004538, MELO3C004540, MELO3C004541, MELO3C004543, MELO3C004545, MELO3C004546, MELO3C004547, MELO3C004548, MELO3C004550, MELO3C004551, MELO3C004552, MELO3C004553, MELO3C004555, MELO3C004556, MELO3C004557, MELO3C004558, MELO3C004560, MELO3C004563, MELO3C004569, MELO3C004570, MELO3C004571, MELO3C004573, MELO3C004575,
MELO3C004576, MELO3C004578, MELO3C004579, MELO3C004582, MELO3C004583, MELO3C004585, MELO3C004589, MELO3C004590, MELO3C004592, MELO3C004594, MELO3C004595, MELO3C004596, MELO3C004598, MELO3C004600, MELO3C004601, MELO3C004602, MELO3C004603, MELO3C004604, MELO3C004608, MELO3C004609, MELO3C004610, MELO3C004611, MELO3C004613, MELO3C004618, MELO3C004619,
MELO3C004623, MELO3C004624, MELO3C004625, MELO3C004626, MELO3C004628, MELO3C004630, MELO3C004631, MELO3C004632, MELO3C004633, MELO3C004635, MELO3C004636, MELO3C004637, MELO3C004638, MELO3C004639, MELO3C004640, MELO3C004643, MELO3C004644, MELO3C004646, MELO3C004650, MELO3C004651, MELO3C004653, MELO3C004654, MELO3C004656, MELO3C004657, MELO3C004658,
MELO3C004660, MELO3C004663, MELO3C004665, MELO3C004666, MELO3C004667, MELO3C004671, MELO3C004672, MELO3C004673, MELO3C004680, MELO3C004681, MELO3C004685, MELO3C004688, MELO3C004689, MELO3C004691, MELO3C004695, MELO3C004697, MELO3C004699, MELO3C004700, MELO3C004701, MELO3C004706, MELO3C004712, MELO3C004713, MELO3C004718, MELO3C004719, MELO3C004728,
MELO3C004732, MELO3C004733, MELO3C004735, MELO3C004736, MELO3C004738, MELO3C004740, MELO3C004742, MELO3C004744, MELO3C004749, MELO3C004780, MELO3C004783, MELO3C004785, MELO3C004786, MELO3C004787, MELO3C004789, MELO3C004794, MELO3C004795, MELO3C004797, MELO3C004800, MELO3C004801, MELO3C004802, MELO3C004803, MELO3C004807, MELO3C004808, MELO3C004809,
MELO3C004812, MELO3C004816, MELO3C004817, MELO3C004821, MELO3C004822, MELO3C004824, MELO3C004825, MELO3C004826, MELO3C004832, MELO3C004834, MELO3C004835, MELO3C004836, MELO3C004839, MELO3C004840, MELO3C004841, MELO3C004844, MELO3C004845, MELO3C004847, MELO3C004848, MELO3C004850, MELO3C004853, MELO3C004854, MELO3C004855, MELO3C004858, MELO3C004860,
MELO3C004861, MELO3C004862, MELO3C004864, MELO3C004867, MELO3C004869, MELO3C004870, MELO3C004871, MELO3C004873, MELO3C004874, MELO3C004875, MELO3C004880, MELO3C004881, MELO3C004882, MELO3C004886, MELO3C004887, MELO3C004889, MELO3C004891, MELO3C004892, MELO3C004895, MELO3C004898, MELO3C004900, MELO3C004901, MELO3C004902, MELO3C004903, MELO3C004904,
MELO3C004907, MELO3C004909, MELO3C004910, MELO3C004914, MELO3C004918, MELO3C004921, MELO3C004922, MELO3C004924, MELO3C004927, MELO3C004928, MELO3C004929, MELO3C004932, MELO3C004935, MELO3C004941, MELO3C004946, MELO3C004949, MELO3C004951, MELO3C004962, MELO3C004964, MELO3C004966, MELO3C004967, MELO3C004970, MELO3C004972, MELO3C004975, MELO3C004980,
MELO3C004982, MELO3C004983, MELO3C004984, MELO3C004987, MELO3C004990, MELO3C004994, MELO3C004998, MELO3C005001, MELO3C005002, MELO3C005004, MELO3C005007, MELO3C005012, MELO3C005018, MELO3C005019, MELO3C005023, MELO3C005030, MELO3C005034, MELO3C005035, MELO3C005038, MELO3C005042, MELO3C005044, MELO3C005046, MELO3C005049, MELO3C005053, MELO3C005054,
MELO3C005056, MELO3C005058, MELO3C005059, MELO3C005060, MELO3C005068, MELO3C005069, MELO3C005070, MELO3C005072, MELO3C005073, MELO3C005078, MELO3C005079, MELO3C005080, MELO3C005081, MELO3C005082, MELO3C005083, MELO3C005084, MELO3C005085, MELO3C005088, MELO3C005089, MELO3C005092, MELO3C005094, MELO3C005095, MELO3C005096, MELO3C005098, MELO3C005099,
MELO3C005100, MELO3C005101, MELO3C005102, MELO3C005103, MELO3C005108, MELO3C005109, MELO3C005113, MELO3C005114, MELO3C005120, MELO3C005122, MELO3C005123, MELO3C005129, MELO3C005131, MELO3C005132, MELO3C005134, MELO3C005136, MELO3C005137, MELO3C005139, MELO3C005140, MELO3C005141, MELO3C005143, MELO3C005144, MELO3C005147, MELO3C005148, MELO3C005150,
MELO3C005154, MELO3C005155, MELO3C005156, MELO3C005159, MELO3C005162, MELO3C005163, MELO3C005168, MELO3C005172, MELO3C005174, MELO3C005178, MELO3C005182, MELO3C005185, MELO3C005187, MELO3C005190, MELO3C005192, MELO3C005194, MELO3C005196, MELO3C005197, MELO3C005198, MELO3C005201, MELO3C005202, MELO3C005204, MELO3C005206, MELO3C005207, MELO3C005209,
MELO3C005212, MELO3C005215, MELO3C005218, MELO3C005219, MELO3C005224, MELO3C005226, MELO3C005227, MELO3C005228, MELO3C005231, MELO3C005236, MELO3C005237, MELO3C005238, MELO3C005239, MELO3C005240, MELO3C005241, MELO3C005242, MELO3C005243, MELO3C005245, MELO3C005248, MELO3C005249, MELO3C005252, MELO3C005255, MELO3C005256, MELO3C005258, MELO3C005260,
MELO3C005262, MELO3C005263, MELO3C005266, MELO3C005268, MELO3C005271, MELO3C005274, MELO3C005278, MELO3C005285, MELO3C005293, MELO3C005294, MELO3C005297, MELO3C005298, MELO3C005299, MELO3C005300, MELO3C005301, MELO3C005302, MELO3C005304, MELO3C005305, MELO3C005306, MELO3C005307, MELO3C005308, MELO3C005309, MELO3C005310, MELO3C005311, MELO3C005314,
MELO3C005315, MELO3C005316, MELO3C005321, MELO3C005323, MELO3C005324, MELO3C005325, MELO3C005327, MELO3C005328, MELO3C005329, MELO3C005331, MELO3C005334, MELO3C005335, MELO3C005336, MELO3C005337, MELO3C005338, MELO3C005339, MELO3C005340, MELO3C005341, MELO3C005342, MELO3C005343, MELO3C005344, MELO3C005347, MELO3C005348, MELO3C005350, MELO3C005351,
MELO3C005352, MELO3C005354, MELO3C005355, MELO3C005356, MELO3C005357, MELO3C005358, MELO3C005359, MELO3C005360, MELO3C005361, MELO3C005364, MELO3C005366, MELO3C005368, MELO3C005369, MELO3C005370, MELO3C005371, MELO3C005373, MELO3C005374, MELO3C005375, MELO3C005377, MELO3C005378, MELO3C005379, MELO3C005380, MELO3C005382, MELO3C005383, MELO3C005384,
MELO3C005385, MELO3C005386, MELO3C005387, MELO3C005388, MELO3C005389, MELO3C005393, MELO3C005395, MELO3C005396, MELO3C005397, MELO3C005398, MELO3C005399, MELO3C005400, MELO3C005401, MELO3C005403, MELO3C005404, MELO3C005405, MELO3C005406, MELO3C005408, MELO3C005409, MELO3C005410, MELO3C005411, MELO3C005412, MELO3C005413, MELO3C005414, MELO3C005415,
MELO3C005419, MELO3C005420, MELO3C005421, MELO3C005424, MELO3C005426, MELO3C005427, MELO3C005430, MELO3C005434, MELO3C005440, MELO3C005441, MELO3C005443, MELO3C005444, MELO3C005445, MELO3C005448, MELO3C005455, MELO3C005457, MELO3C005458, MELO3C005459, MELO3C005460, MELO3C005462, MELO3C005463, MELO3C005465, MELO3C005467, MELO3C005468, MELO3C005471,
MELO3C005472, MELO3C005473, MELO3C005474, MELO3C005478, MELO3C005479, MELO3C005480, MELO3C005481, MELO3C005483, MELO3C005488, MELO3C005489, MELO3C005490, MELO3C005491, MELO3C005493, MELO3C005495, MELO3C005499, MELO3C005501, MELO3C005502, MELO3C005503, MELO3C005504, MELO3C005506, MELO3C005507, MELO3C005509, MELO3C005512, MELO3C005513, MELO3C005517,
MELO3C005520, MELO3C005521, MELO3C005526, MELO3C005527, MELO3C005530, MELO3C005532, MELO3C005536, MELO3C005540, MELO3C005542, MELO3C005543, MELO3C005549, MELO3C005550, MELO3C005554, MELO3C005555, MELO3C005556, MELO3C005557, MELO3C005558, MELO3C005560, MELO3C005561, MELO3C005562, MELO3C005563, MELO3C005564, MELO3C005569, MELO3C005571, MELO3C005574,
MELO3C005575, MELO3C005577, MELO3C005578, MELO3C005579, MELO3C005580, MELO3C005581, MELO3C005582, MELO3C005583, MELO3C005584, MELO3C005585, MELO3C005586, MELO3C005588, MELO3C005590, MELO3C005591, MELO3C005592, MELO3C005593, MELO3C005594, MELO3C005595, MELO3C005596, MELO3C005600, MELO3C005602, MELO3C005604, MELO3C005606, MELO3C005608, MELO3C005609

Regulon: MELO3C006159 targets
